One subsystem of Path2Models BMID000000141409, a genome-scale metabolic model of Moniliophthora perniciosa (strain FA553 / isolate CP02): 7 reactions and 7 genes.
The model assigns no subsystems; reactions are grouped by the KEGG pathway of their KEGG reaction, so a group may be only a fragment of its pathway. Arrows are two-way because the pipeline did not curate directions.

1. L-tyrosine:2-oxoglutarate aminotransferase, EC 2.6.1.1, 2.6.1.5, 2.6.1.57, 2.6.1.9
   2-oxoglutarate + L-tyrosine zwitterion ⇌ 3-(4-hydroxyphenyl)pyruvate + L-glutamate  (intracellular)
   Genes: MPER_08751 or MPER_12613
   KEGG R00734

2. L-Tyrosine:oxygen oxidoreductase (deaminating), EC 1.4.3.2
   H(+) + H2O + dioxygen + L-tyrosine zwitterion ⇌ H(+) + NH4(+) + 3-(4-hydroxyphenyl)pyruvate + hydrogen peroxide  (intracellular)
   Genes: MPER_08751 or MPER_12613
   KEGG R00729

3. 4-(2-Aminoethyl)-1,2-benzenediol:oxygen oxidoreductase(deaminating)(flavin-containing), EC 1.4.3.21, 1.4.3.4, 1.4.3.6, 1.4.9.2
   H2O + dopamine + dioxygen ⇌ 3,4-dihydroxyphenylacetaldehyde + NH4(+) + hydrogen peroxide  (intracellular)
   Genes: MPER_07393
   KEGG R04300

4. L-tyrosine carboxy-lyase (tyramine-forming), EC 4.1.1.25, 4.1.1.28
   H(+) + L-tyrosine zwitterion ⇌ CO(2) + tyramine  (intracellular)
   Genes: MPER_08945
   KEGG R00736

5. 3,4-Dihydroxy-L-phenylalanine carboxy-lyase, EC 4.1.1.25, 4.1.1.28
   H(+) + L-dopa zwitterion ⇌ CO(2) + dopamine  (intracellular)
   Genes: MPER_08945
   KEGG R02080

6. Monophenol,L-dopa:oxygen oxidoreductase, EC 1.14.13.-, 1.14.18.1
   H2O + dopamine + NAD(+) ⇌ H(+) + NADH(2-) + dioxygen + tyramine  (intracellular)
   Genes: MPER_00316 or MPER_10173 or MPER_11172
   KEGG R02383

7. 1,2-Benzenediol:oxygen oxidoreductase, EC 1.10.3.1, 1.14.18.1
   dioxygen + 2 L-tyrosine zwitterion ⇌ 2 L-dopa zwitterion  (intracellular)
   Genes: MPER_00316 or MPER_10173 or MPER_11172
   KEGG R00031, R00731

Genes: MPER_08945, MPER_08751, MPER_12613, MPER_00316, MPER_10173, MPER_11172, MPER_07393

Subsystem: Isoquinoline alkaloid biosynthesis